L-lysine biosynthesis via AAA pathway in Pyricularia oryzae 70-15

Class: Amino-acid biosynthesis. Proteins placed by automatic annotation (unreviewed entries).

Sub-pathway: L-alpha-aminoadipate from 2-oxoglutarate
Step 1 of 5: homocitrate synthase (EC 2.3.3.14). Genes: MGG_01092 (G4NCG1)
  acetyl-CoA + 2-oxoglutarate + H2O = (2R)-homocitrate + CoA + H(+) [RHEA:12929]
Step 3 of 5: homoaconitate hydratase (EC 4.2.1.36). Genes: MGG_04842 (G4N2A0)
  (2R,3S)-homoisocitrate = cis-homoaconitate + H2O [RHEA:15485]

Sub-pathway: L-lysine from L-alpha-aminoadipate (fungal route)
Step 1 of 3: L-2-aminoadipate reductase (EC 1.2.1.95); L-aminoadipate-semialdehyde dehydrogenase (EC 1.2.1.31). Genes: MGG_02611 (G5EI34)
  (S)-2-amino-6-oxohexanoate + AMP + diphosphate + NADP(+) = L-2-aminoadipate + NADPH + ATP + H(+) [RHEA:46936]
  (S)-2-amino-6-oxohexanoate + NADP(+) + H2O = L-2-aminoadipate + NADPH + 2 H(+) [RHEA:12304]
  (S)-2-amino-6-oxohexanoate + NAD(+) + H2O = L-2-aminoadipate + NADH + 2 H(+) [RHEA:12308]
Step 3 of 3: saccharopine dehydrogenase (NAD(+), L-lysine-forming) (EC 1.5.1.7). Genes: MGG_01359 (G4MZ14)
  L-saccharopine + NAD(+) + H2O = L-lysine + 2-oxoglutarate + NADH + H(+) [RHEA:12440]
